Subunit: CDC42BPA
Organism: Homo sapiens

Predicted complexes listed under this subunit:
1. CDC42BPA, CDC42BPB [hu.MAP3]
2. SNAPC5, CDC42BPA, LURAP1L [hu.MAP3]
3. CDC42BPA, LURAP1L [hu.MAP2, hu.MAP3]
4. CDC42BPA, LURAP1L, CDC42BPB [hu.MAP3]
5. SHTN1, CDC42BPA, LURAP1L, CDC42BPB [hu.MAP2]
6. SNAPC5, CDC42BPA, LURAP1L, CDC42BPB [hu.MAP3]
7. SHTN1, NEFM, CDC42BPA, LURAP1L, FBXO28 [hu.MAP]
8. CDC42BPA, KCTD17, FAM89A, NLRP1, THAP9 [hu.MAP3]
9. SHTN1, POU1F1, CDC42BPA, CDC42BPG, TTLL7, LURAP1L, CDC42BPB [hu.MAP3]
10. SHTN1, ARHGAP4, CDC42BPA, CDC42BPG, LURAP1L, FAM167A, TSGA10, ARHGAP35, NYNRIN [hu.MAP3]